Protein translocation > nucleus > nucleocytoplasmic transport > cargo receptor activities > import karyopherin (IMPA)
Sequoiadendron giganteum, MapMan bin assignment (PLAZA 5.0)

Identifier: 23.5.1.2.1
Parent bin: Protein translocation > nucleus > nucleocytoplasmic transport > cargo receptor activities

Genes assigned to this bin (14):
SEGI_15367, SEGI_03472, SEGI_08288, SEGI_02393, SEGI_36563, SEGI_31727, SEGI_19015, SEGI_08890, SEGI_20378, SEGI_27586, SEGI_12024, SEGI_41183, SEGI_15683, SEGI_19417
